Coenzyme A biosynthesis in Clostridium magnum DSM 2767

Class: Cofactor biosynthesis. Proteins placed by automatic annotation (unreviewed entries).

Sub-pathway: CoA from (R)-pantothenate
Step 1 of 5: pantothenate kinase (EC 2.7.1.33). Genes: coaX (CLMAG_01430, A0A161YQH9)
  (R)-pantothenate + ATP = (R)-4'-phosphopantothenate + ADP + H(+) [RHEA:16373]
Step 3 of 5: phosphopantothenoylcysteine decarboxylase (EC 4.1.1.36); phosphopantothenate--cysteine ligase (CTP) (EC 6.3.2.5). Genes: coaBC_2 (CLMAG_14790, A0A162UZ01)
  N-[(R)-4-phosphopantothenoyl]-L-cysteine + H(+) = (R)-4'-phosphopantetheine + CO2 [RHEA:16793]
  (R)-4'-phosphopantothenate + L-cysteine + CTP = N-[(R)-4-phosphopantothenoyl]-L-cysteine + CMP + diphosphate + H(+) [RHEA:19397]
Step 4 of 5: pantetheine-phosphate adenylyltransferase (EC 2.7.7.3). Genes: coaD (CLMAG_14970, A0A162V012)
  (R)-4'-phosphopantetheine + ATP + H(+) = 3'-dephospho-CoA + diphosphate [RHEA:19801]
Step 5 of 5: dephospho-CoA kinase (EC 2.7.1.24). Genes: coaE (CLMAG_08740, A0A161YS37)
  3'-dephospho-CoA + ATP = ADP + CoA + H(+) [RHEA:18245]
